Isopentenyl diphosphate biosynthesis via DXP pathway in Tumebacillus flagellatus

Class: Isoprenoid biosynthesis. Proteins placed by automatic annotation (unreviewed entries).

Sub-pathway: isopentenyl diphosphate from 1-deoxy-D-xylulose 5-phosphate
Step 1 of 6: 1-deoxy-D-xylulose-5-phosphate reductoisomerase (EC 1.1.1.267). Genes: dxr (EL26_12795, A0A074LSY7)
  2-C-methyl-D-erythritol 4-phosphate + NADP(+) = 1-deoxy-D-xylulose 5-phosphate + NADPH + H(+) [RHEA:13717]
Step 2 of 6: 2-C-methyl-D-erythritol 4-phosphate cytidylyltransferase (EC 2.7.7.60). Genes: ispD (EL26_19025, A0A074LMI4)
  2-C-methyl-D-erythritol 4-phosphate + CTP + H(+) = 4-CDP-2-C-methyl-D-erythritol + diphosphate [RHEA:13429]
Step 3 of 6: 4-(cytidine 5'-diphospho)-2-C-methyl-D-erythritol kinase (EC 2.7.1.148). Genes: ipk (EL26_11745, A0A074LRP5)
  4-CDP-2-C-methyl-D-erythritol + ATP = 4-CDP-2-C-methyl-D-erythritol 2-phosphate + ADP + H(+) [RHEA:18437]
Step 4 of 6: 2-C-methyl-D-erythritol 2,4-cyclodiphosphate synthase (EC 4.6.1.12). Genes: ispF (EL26_19030, A0A074LHL1)
  4-CDP-2-C-methyl-D-erythritol 2-phosphate = 2-C-methyl-D-erythritol 2,4-cyclic diphosphate + CMP [RHEA:23864]
Step 5 of 6: (E)-4-hydroxy-3-methylbut-2-enyl-diphosphate synthase (flavodoxin) (EC 1.17.7.3). Genes: ispG (EL26_12800, A0A074LPF3)
  (2E)-4-hydroxy-3-methylbut-2-enyl diphosphate + oxidized [flavodoxin] + H2O + 2 H(+) = 2-C-methyl-D-erythritol 2,4-cyclic diphosphate + reduced [flavodoxin] [RHEA:43604]
Step 6 of 6: 4-hydroxy-3-methylbut-2-enyl diphosphate reductase (EC 1.17.7.4). Genes: ispH (EL26_22645, A0A074LMP4)
  dimethylallyl diphosphate + 2 oxidized [2Fe-2S]-[ferredoxin] + H2O = (2E)-4-hydroxy-3-methylbut-2-enyl diphosphate + 2 reduced [2Fe-2S]-[ferredoxin] + 2 H(+) [RHEA:24825]
  isopentenyl diphosphate + 2 oxidized [2Fe-2S]-[ferredoxin] + H2O = (2E)-4-hydroxy-3-methylbut-2-enyl diphosphate + 2 reduced [2Fe-2S]-[ferredoxin] + 2 H(+) [RHEA:24488]
